One subsystem of EMBL GEMs Arenibacter latericius DSM 15913, a genome-scale metabolic model of Arenibacter latericius DSM 15913: 5 reactions.
The model file names no subsystems; reactions are grouped by the subsystem or pathway that their identifiers have in BiGG, VMH, KEGG or MetaCyc, so a group may be only a fragment of its pathway.

- ATP + 9 Coenzyme A + 7 Flavin adenine dinucleotide oxidized + 8 H2O + 8 Nicotinamide adenine dinucleotide + Octadecenoate (n-C18:1) => 9 Acetyl-CoA + AMP + 7 Flavin adenine dinucleotide reduced + 8 H+ + 8 Nicotinamide adenine dinucleotide - reduced + Diphosphate in the cytosol. FAO10, no gene assigned.
- ATP + 8 Coenzyme A + 6 Flavin adenine dinucleotide oxidized + 7 H2O + Hexadecenoate (n-C16:1) + 7 Nicotinamide adenine dinucleotide => 8 Acetyl-CoA + AMP + 6 Flavin adenine dinucleotide reduced + 7 H+ + 7 Nicotinamide adenine dinucleotide - reduced + Diphosphate in the cytosol. FAO11, no gene assigned.
- H2O + Phosphatidylethanolamine (dioctadecanoyl, n-C18:0) => 2-Acyl-sn-glycero-3-phosphoethanolamine (n-C18:0) + H+ + Octadecanoate (n-C18:0) in the cytosol. PLIPA1E180 (EC 3.1.1.32), no gene assigned.
- ATP + 9 Coenzyme A + 8 Flavin adenine dinucleotide oxidized + 8 H2O + 8 Nicotinamide adenine dinucleotide + Octadecanoate (n-C18:0) => 9 Acetyl-CoA + AMP + 8 Flavin adenine dinucleotide reduced + 8 H+ + 8 Nicotinamide adenine dinucleotide - reduced + Diphosphate in the cytosol. Fatty acid oxidation (octadecanoate), no gene assigned.
- 3 H+ + Malonyl-CoA + 2 Nicotinamide adenine dinucleotide phosphate - reduced + Octadecanoate (n-C18:0) => CO2 + Coenzyme A + H2O + 2 Nicotinamide adenine dinucleotide phosphate + Arachidic acid in the cytosol. FAS200, no gene assigned.

Subsystem: Fatty Acid Metabolism